Multi-process regulation > phosphatidylinositol and inositol phosphate system > biosynthesis > inositol phosphate kinase activities > inositol trisphosphate kinase (ITPK4)
Cenchrus purpureus, MapMan bin assignment (PLAZA 5.0)

Identifier: 27.5.1.5.4
Parent bin: Multi-process regulation > phosphatidylinositol and inositol phosphate system > biosynthesis > inositol phosphate kinase activities

Genes assigned to this bin (2):
- GWHGAORA007532
- GWHGAORA048273
